Protein homeostasis > protein quality control > ER Quality Control (ERQC) machinery > BiP chaperone system > nucleotide exchange factor (Sil1)
Carica papaya, MapMan bin assignment (PLAZA 5.0)

Identifier: 19.1.1.2.6
Parent bin: Protein homeostasis > protein quality control > ER Quality Control (ERQC) machinery > BiP chaperone system

Genes assigned to this bin (1):
- Cpa.g.sc252.15
